L-methionine biosynthesis via de novo pathway in Anaerocolumna cellulosilytica

Class: Amino-acid biosynthesis. Proteins placed by automatic annotation (unreviewed entries).

Sub-pathway: L-homoserine from L-aspartate
Step 1 of 3: aspartate kinase (EC 2.7.2.4). Genes: acsn021_41920 (A0A6S6QZK9), acsn021_16360 (A0A6S6R1W7)
  L-aspartate + ATP = 4-phospho-L-aspartate + ADP [RHEA:23776]
Step 3 of 3: homoserine dehydrogenase (EC 1.1.1.3). Genes: acsn021_41940 (A0A6S6RCA1)
  L-homoserine + NADP(+) = L-aspartate 4-semialdehyde + NADPH + H(+) [RHEA:15761]

Sub-pathway: L-methionine from L-homocysteine (MetH route)
Step 1 of 1: methionine synthase (EC 2.1.1.13). Genes: acsn021_12790 (A0A6S6R311)
  (6S)-5-methyl-5,6,7,8-tetrahydrofolate + L-homocysteine = (6S)-5,6,7,8-tetrahydrofolate + L-methionine [RHEA:11172]

Sub-pathway: O-acetyl-L-homoserine from L-homoserine
Step 1 of 1: homoserine O-acetyltransferase (EC 2.3.1.31). Genes: metA (acsn021_24650, A0A6S6QYQ8)
  L-homoserine + acetyl-CoA = O-acetyl-L-homoserine + CoA [RHEA:13701]
